AGORA2 Bacteroides pyogenes DSM20611: Histidine metabolism
Organism: Bacteroides pyogenes DSM20611
15 reactions and 14 genes.

reaction | equation | compartment | EC | gene rule | PMID
ATPPRT: ATP phosphoribosyltransferase | ATP + 5-Phospho-alpha-D-ribose 1-diphosphate -> Diphosphate + 1-(5-Phosphoribosyl)-ATP | cytosol | 2.4.2.17 | g.207059.CDS.452 | -
PRATPP: phosphoribosyl-ATP pyrophosphatase | H2O + 1-(5-Phosphoribosyl)-ATP -> H+ + Diphosphate + 1-(5-Phosphoribosyl)-AMP | cytosol | 3.6.1.31 | g.207059.CDS.2644 and g.207059.CDS.2644 | -
PRAMPC: phosphoribosyl-AMP cyclohydrolase | H2O + 1-(5-Phosphoribosyl)-AMP -> 1-(5-Phosphoribosyl)-5-[(5-phosphoribosylamino)methylideneamino]imidazole-4-carboxamide | cytosol | 3.5.4.19 | g.207059.CDS.2644 and g.207059.CDS.2644 | -
PRMICI: 1-(5-phosphoribosyl)-5-[(5-phosphoribosylamino)methylideneamino)imidazole-4-carboxamide isomerase | 1-(5-Phosphoribosyl)-5-[(5-phosphoribosylamino)methylideneamino]imidazole-4-carboxamide <-> 5-[(5-phospho-1-deoxyribulos-1-ylamino)methylideneamino]-1-(5-phosphoribosyl)imidazole-4-carboxamide | cytosol | 5.3.1.16 | g.207059.CDS.2602 | -
IG3PS: Imidazole-glycerol-3-phosphate synthase | L-glutamine + 5-[(5-phospho-1-deoxyribulos-1-ylamino)methylideneamino]-1-(5-phosphoribosyl)imidazole-4-carboxamide -> 5-Amino-1-(5-Phospho-D-ribosyl)imidazole-4-carboxamide + D-erythro-1-(Imidazol-4-yl)glycerol 3-phosphate + L-glutamate + H+ | cytosol | 2.4.2.- | g.207059.CDS.2374 and g.207059.CDS.2718 | -
IGPDH: imidazoleglycerol-phosphate dehydratase | D-erythro-1-(Imidazol-4-yl)glycerol 3-phosphate -> H2O + 3-(Imidazol-4-yl)-2-oxopropyl phosphate | cytosol | 4.2.1.19 | g.207059.CDS.428 | -
HSTPTr: Histidinol-phosphate aminotransferase (EC 2.6.1.9) | 2-Oxoglutarate + L-Histidinol phosphate <-> L-glutamate + 3-(Imidazol-4-yl)-2-oxopropyl phosphate | cytosol | 2.6.1.9 | unknown gene and g.207059.CDS.323 | -
HISTP: histidinol-phosphatase | H2O + L-Histidinol phosphate -> L-Histidinol + phosphate | cytosol | 3.1.3.15 | g.207059.CDS.428 or g.207059.CDS.804 | -
HISTD: histidinol dehydrogenase | H2O + L-Histidinol + 2 NAD+ -> 3 H+ + L-histidine + 2 NADH | cytosol | 1.1.1.23 | g.207059.CDS.353 | -
HISD: Histidase | L-histidine -> Ammonium + Urocanate | cytosol | 4.3.1.3 | g.207059.CDS.2048 | -
URCN: Urocanase | H2O + Urocanate -> 4-Imidazolone-5-propanoate | cytosol | 4.2.1.49 | g.207059.CDS.1949 or g.207059.CDS.2531 | -
IZPN: Imidazolonepropionase | 4-Imidazolone-5-propanoate + H2O -> N-Formimidoyl-L-glutamate + H+ | cytosol | 3.5.2.7 | g.207059.CDS.2139 | -
FGLU: formimidoylglutamase | N-Formimidoyl-L-glutamate + H2O + H+ -> Formamide + L-glutamate | cytosol | 3.5.3.8 | g.207059.CDS.2378 | -
HISTDOX: L-histidinol:NAD+ oxidoreductase | L-Histidinol + NAD+ <-> H+ + L-Histidinal + NADH | cytosol | - | g.207059.CDS.353 or g.207059.CDS.353 | -
HISTLOX: L-histidinal:NAD+ oxidoreductase | H2O + L-Histidinal + NAD+ -> 2 H+ + L-histidine + NADH | cytosol | - | g.207059.CDS.353 or g.207059.CDS.353 | -